Heme O biosynthesis in Streptomyces paludis

Class: Porphyrin-containing compound metabolism. Proteins placed by automatic annotation (unreviewed entries).

Sub-pathway: heme O from protoheme
Step 1 of 1: heme o synthase (EC 2.5.1.141). Genes: ctaB (DVK44_05620, A0A345HKM6)
  heme b + (2E,6E)-farnesyl diphosphate + H2O = Fe(II)-heme o + diphosphate [RHEA:28070]
